Organism: Canis lupus dingo. Proteins placed by automatic annotation (unreviewed entries).

Sub-pathway: L-arginine from L-ornithine and carbamoyl phosphate
Step 2 of 3: argininosuccinate synthase (EC 6.3.4.5). Genes: ASS1 (A0A8C0LI05)
  L-citrulline + L-aspartate + ATP = 2-(N(omega)-L-arginino)succinate + AMP + diphosphate + H(+) [RHEA:10932]
Step 3 of 3: argininosuccinate lyase (EC 4.3.2.1). Genes: ASL (A0A8C0JUZ4)
  2-(N(omega)-L-arginino)succinate = fumarate + L-arginine [RHEA:24020]

Pathway: L-arginine biosynthesis (amino-acid biosynthesis) in Canis lupus dingo.
